Organism: Salegentibacter mishustinae F1, genome GCF_020310005.1 (Bacteroidota); 2 of 15 orthologous groups of one pathway present.

- NuoL, Membrane H+-translocase/NADH:ubiquinone oxidoreductase subunit 5 (chain L)/Multisubunit Na+/H+ antiporter, MnhA subunit (COG1009; EC 7.1.1.2): LDL76_RS03985 (WP_225573382.1, 769 aa)
  a ubiquinone + NADH + 5 H(+)(in) = a ubiquinol + NAD(+) + 4 H(+)(out)
- NuoI, Formate hydrogenlyase subunit 6/NADH:ubiquinone oxidoreductase 23 kD subunit (chain I) (COG1143; EC 7.1.1.2): LDL76_RS03265 (WP_225573276.1, 527 aa)
  a ubiquinone + NADH + 5 H(+)(in) = a ubiquinol + NAD(+) + 4 H(+)(out)
Not found in this genome: NuoB (COG0377), NuoD (COG0649), NuoK (COG0713), NuoA (COG0838), NuoJ (COG0839), NuoC (COG0852), NuoH (COG1005), NuoN (COG1007), NuoM (COG1008), NuoG (COG1034), NuoF (COG1894), NuoE (COG1905), NDUFA12 (COG3761)

Pathway or system: NADH dehydrogenase.
